MapMan bin: Photosynthesis > photophosphorylation > chlororespiration > NADH dehydrogenase-like (NDH) complex > electron donor-binding subcomplex E > component NdhU
Species: Panicum hallii
Database: MapMan bin assignment (PLAZA 5.0)
Identifier: 1.1.8.1.5.3
Parent bin: Photosynthesis > photophosphorylation > chlororespiration > NADH dehydrogenase-like (NDH) complex > electron donor-binding subcomplex E

Genes assigned to this bin (2):
- Pahal.3G435800
- Pahal.3G438000
